MapMan bin: Vesicle trafficking > ER export trafficking > Coat protein II (COPII) coatomer machinery > coat protein recruiting > small GTPase (Sar1)
Species: Salvia bowleyana
Database: MapMan bin assignment (PLAZA 5.0)
Identifier: 22.1.1.2.1
Parent bin: Vesicle trafficking > ER export trafficking > Coat protein II (COPII) coatomer machinery > coat protein recruiting

Genes assigned to this bin (6):
SalBow3G1149, SalBow2G0574, SalBow8G4410, SalBow3G2511, SalBow7G0372, SalBow8G2108
